EMBL GEMs Roseovarius albus CECT 7450: Cofactor and Prosthetic Group Biosynthesis
Organism: Roseovarius albus CECT 7450
130 reactions and 110 genes.
The model file names no subsystems; reactions are grouped by the subsystem or pathway that their identifiers have in BiGG, VMH, KEGG or MetaCyc, so a group may be only a fragment of its pathway.

1. 4-amino-4-deoxychorismate synthase, EC 2.6.1.85
   Chorismate + L-Glutamine => 4-amino-4-deoxychorismate + L-Glutamate  (cytosol)
   Genes: WP_085807352.1

2. 4-aminobenzoate synthase, EC 4.1.3.38
   4-amino-4-deoxychorismate => 4-Aminobenzoate + H+ + Pyruvate  (cytosol)
   Genes: WP_085805763.1 or WP_085807352.1

3. Dihydropteroate synthase, EC 2.5.1.15
   4-Aminobenzoate + 6-hydroxymethyl-dihydropterin pyrophosphate => Dihydropteroate + Diphosphate  (cytosol)
   Genes: WP_085806153.1

4. Dihydrofolate synthase, EC 6.3.2.17
   ATP + Dihydropteroate + L-Glutamate => ADP + 7,8-Dihydrofolate + H+ + Phosphate  (cytosol)
   Genes: WP_085804196.1 or WP_085806153.1

5. Dihydrofolate reductase, EC 1.5.1.3
   7,8-Dihydrofolate + H+ + Nicotinamide adenine dinucleotide phosphate - reduced <=> Nicotinamide adenine dinucleotide phosphate + 5,6,7,8-Tetrahydrofolate  (cytosol)
   Genes: WP_085805815.1

6. 1-deoxy-D-xylulose 5-phosphate synthase, EC 2.2.1.7
   Glyceraldehyde 3-phosphate + H+ + Pyruvate => CO2 + 1-deoxy-D-xylulose 5-phosphate  (cytosol)
   Genes: WP_085805246.1

7. 1-deoxy-D-xylulose reductoisomerase, EC 1.1.1.267
   1-deoxy-D-xylulose 5-phosphate + H+ + Nicotinamide adenine dinucleotide phosphate - reduced => 2-C-methyl-D-erythritol 4-phosphate + Nicotinamide adenine dinucleotide phosphate  (cytosol)
   Genes: WP_085805201.1

8. 2-C-methyl-D-erythritol 4-phosphate cytidylyltransferase, EC 2.7.7.60
   2-C-methyl-D-erythritol 4-phosphate + CTP + H+ => 4-(cytidine 5'-diphospho)-2-C-methyl-D-erythritol + Diphosphate  (cytosol)

9. 4-(cytidine 5'-diphospho)-2-C-methyl-D-erythritol kinase, EC 2.7.1.148
   4-(cytidine 5'-diphospho)-2-C-methyl-D-erythritol + ATP => 2-phospho-4-(cytidine 5'-diphospho)-2-C-methyl-D-erythritol + ADP + H+  (cytosol)
   Genes: WP_085804763.1

10. 2-C-methyl-D-erythritol 2,4-cyclodiphosphate synthase, EC 4.6.1.12
   2-phospho-4-(cytidine 5'-diphospho)-2-C-methyl-D-erythritol => 2-C-methyl-D-erythritol 2,4-cyclodiphosphate + CMP  (cytosol)
   Genes: WP_085805302.1

11. 2C-methyl-D-erythritol 2,4 cyclodiphosphate dehydratase
   2-C-methyl-D-erythritol 2,4-cyclodiphosphate + Nicotinamide adenine dinucleotide - reduced => 1-hydroxy-2-methyl-2-(E)-butenyl 4-diphosphate + H2O + Nicotinamide adenine dinucleotide  (cytosol)
   Genes: WP_085803966.1

12. 1-hydroxy-2-methyl-2-(E)-butenyl 4-diphosphate reductase (dmpp), EC 1.17.1.2
   H+ + 1-hydroxy-2-methyl-2-(E)-butenyl 4-diphosphate + Nicotinamide adenine dinucleotide - reduced => Dimethylallyl diphosphate + H2O + Nicotinamide adenine dinucleotide  (cytosol)
   Genes: WP_085804414.1 or WP_085807379.1

13. Dimethylallyltranstransferase, EC 2.5.1.1
   Dimethylallyl diphosphate + Isopentenyl diphosphate => Geranyl diphosphate + Diphosphate  (cytosol)
   Genes: WP_085804764.1 or WP_085805358.1

14. Geranyltranstransferase, EC 2.5.1.10
   Geranyl diphosphate + Isopentenyl diphosphate => Farnesyl diphosphate + Diphosphate  (cytosol)
   Genes: WP_085804764.1 or WP_085805358.1

15. Heme O synthase, EC 2.5.1.-
   Farnesyl diphosphate + H2O + Protoheme => Heme O + Diphosphate  (cytosol)
   Genes: WP_085804252.1

16. Octaprenyl pyrophosphate synthase, EC 2.5.1.90
   Farnesyl diphosphate + 5 Isopentenyl diphosphate => All-trans-Octaprenyl diphosphate + 5 Diphosphate  (cytosol)
   Genes: WP_085804764.1

17. 1,4-dihydroxy-2-naphthoate octaprenyltransferase
   1,4-Dihydroxy-2-naphthoate + All-trans-Octaprenyl diphosphate => 2-Demethylmenaquinone 8 + CO2 + H+ + Diphosphate  (cytosol)

18. S-adenosylmethione:2-demethylmenaquinone methyltransferase
   2-Demethylmenaquinone 8 + S-Adenosyl-L-methionine => S-Adenosyl-L-homocysteine + H+ + Menaquinone 8  (cytosol)
   Genes: WP_085806394.1

19. L-aspartate oxidase
   L-Aspartate + Menaquinone 8 => H+ + Iminoaspartate + Menaquinol 8  (cytosol)
   Genes: WP_085807599.1

20. Quinolinate synthase, EC 2.5.1.72
   Dihydroxyacetone phosphate + Iminoaspartate => 2 H2O + Phosphate + Quinolinate  (cytosol)
   Genes: WP_085807598.1

21. Nicotinate-nucleotide diphosphorylase (carboxylating), EC 2.4.2.19
   2 H+ + 5-Phospho-alpha-D-ribose 1-diphosphate + Quinolinate => CO2 + Nicotinate D-ribonucleotide + Diphosphate  (cytosol)
   Genes: WP_085807627.1

22. Undecaprenyl diphosphate synthase, EC 2.5.1, 2.5.1.31, 2.5.1.
   Farnesyl diphosphate + 8 Isopentenyl diphosphate => 8 Diphosphate + Undecaprenyl diphosphate  (cytosol)
   Genes: WP_085805199.1

23. 1-hydroxy-2-methyl-2-(E)-butenyl 4-diphosphate reductase (ipdp), EC 1.17.1.2
   H+ + 1-hydroxy-2-methyl-2-(E)-butenyl 4-diphosphate + Nicotinamide adenine dinucleotide - reduced => H2O + Isopentenyl diphosphate + Nicotinamide adenine dinucleotide  (cytosol)
   Genes: WP_085804414.1 or WP_085807379.1

24. Pyridoxine 5'-phosphate synthase
   1-deoxy-D-xylulose 5-phosphate + Nicotinamide adenine dinucleotide + O-Phospho-4-hydroxy-L-threonine => CO2 + H+ + 2 H2O + Nicotinamide adenine dinucleotide - reduced + Pyridoxine 5'-phosphate + Phosphate  (cytosol)
   Genes: WP_085803983.1 and WP_085804420.1

25. Pyridoxine 5'-phosphate oxidase, EC 1.4.3.5
   O2 + Pyridoxine 5'-phosphate => Hydrogen peroxide + Pyridoxal 5'-phosphate  (cytosol)
   Genes: WP_085805365.1

26. D-alanine transaminase
   D-Alanine + Pyridoxal 5'-phosphate => Pyridoxamine 5'-phosphate + Pyruvate  (cytosol)
   Genes: WP_085806364.1

27. Hypothetical enyme, EC 3.1.3.74
   H2O + Pyridoxamine 5'-phosphate => Phosphate + Pyridoxamine  (cytosol)

28. Pyridoxamine 5'-phosphate oxidase, EC 1.4.3.5
   H2O + O2 + Pyridoxamine 5'-phosphate => Hydrogen peroxide + Ammonium + Pyridoxal 5'-phosphate  (cytosol)
   Genes: WP_085805365.1

29. Alanine transaminase
   L-Alanine + Pyridoxal 5'-phosphate => Pyridoxamine 5'-phosphate + Pyruvate  (cytosol)
   Genes: WP_085806364.1

30. Thiazole phosphate synthesis
   ATP + L-Cysteine + 1-deoxy-D-xylulose 5-phosphate + L-Tyrosine => 4-Methyl-5-(2-phosphoethyl)-thiazole + L-Alanine + AMP + CO2 + H+ + H2O + Diphosphate + 4-Hydroxy-benzyl alcohol  (cytosol)
   Genes: WP_085805089.1

31. Thiamine-phosphate diphosphorylase, EC 2.5.1.3
   2-Methyl-4-amino-5-hydroxymethylpyrimidine diphosphate + 4-Methyl-5-(2-phosphoethyl)-thiazole + H+ => Diphosphate + Thiamin monophosphate  (cytosol)
   Genes: WP_085805086.1 or WP_085805088.1 or WP_085805131.1

32. Thiamine-phosphate kinase, EC 2.7.4.16
   ATP + Thiamin monophosphate => ADP + Thiamine diphosphate  (cytosol)

33. Thiazole phosphate synthesis
   ATP + Dehydroglycine + 1-deoxy-D-xylulose 5-phosphate + H+ + IscS with bound sulfur + Nicotinamide adenine dinucleotide phosphate - reduced => 4-Methyl-5-(2-phosphoethyl)-thiazole + AMP + CO2 + 2 H2O + IscS sulfur acceptor protein + Nicotinamide adenine dinucleotide phosphate + Diphosphate  (cytosol)
   Genes: (WP_085805087.1 and WP_085805090.1 and WP_085805131.1 and WP_085805152.1) or (WP_085805090.1 and WP_085805131.1 and WP_085805152.1 and WP_085805589.1)

34. ISC Cysteine desulfuration
   L-Cysteine + IscS sulfur acceptor protein => L-Alanine + IscS with bound sulfur  (cytosol)
   Genes: WP_085805152.1

35. MoaD sulfuration (nadh, assumed)
   IscS with bound sulfur + MoaD Protein with bound AMP + Nicotinamide adenine dinucleotide - reduced => AMP + IscS sulfur acceptor protein + MoaD Protein with thiocarboxylate + Nicotinamide adenine dinucleotide  (cytosol)

36. Molybdopterin synthase
   Cyclic pyranopterin monophosphate + Cu2+ + 2 MoaD Protein with thiocarboxylate => 5 H+ + 2 MoaD Protein with carboxylate + Molybdopterin  (cytosol)
   Genes: WP_085807543.1 and WP_085807544.1

37. Molybdopterin synthase sulfurylase
   ATP + H+ + MoaD Protein with carboxylate => MoaD Protein with bound AMP + Diphosphate  (cytosol)
   Genes: WP_085805087.1

38. Molybdopterin adenylyltransferase, EC 2.7.7.75
   ATP + H+ + Molybdopterin => Adenylated molybdopterin + Diphosphate  (cytosol)
   Genes: WP_085804328.1

39. Bis-molybdenum cofactor synthase
   Molybdenum cofactor + Adenylated molybdopterin => AMP + Bis-molybdenum cofactor + Cu2+  (cytosol)
   Genes: WP_085805340.1 or WP_085806994.1

40. Bis-molybdopterin guanine dinucleotide synthase (single GDP)
   Bis-molybdenum cofactor + GTP + H+ => Bis-molybdopterin mono-guanine dinucleotide + Diphosphate  (cytosol)
   Genes: WP_085806995.1 or WP_085806996.1 or WP_085806998.1 or (WP_085806995.1 and WP_085806996.1)

41. Bis-molybdopterin guanine dinucleotide synthase
   Bis-molybdopterin mono-guanine dinucleotide + GTP + H+ => Bis-molybdopterin guanine dinucleotide + Diphosphate  (cytosol)
   Genes: WP_085806995.1 or WP_085806996.1 or WP_085806998.1 or (WP_085806995.1 and WP_085806996.1)

42. Molybdenum cofactor synthase
   2 H+ + Molybdate + Adenylated molybdopterin => AMP + Cu2+ + H2O + Molybdenum cofactor  (cytosol)
   Genes: WP_085805340.1 or WP_085806994.1

43. Gamma-glutamylcysteine synthetase, EC 6.3.2.2
   ATP + L-Cysteine + L-Glutamate => ADP + Gamma-L-Glutamyl-L-cysteine + H+ + Phosphate  (cytosol)

44. Glutathione synthetase, EC 6.3.2.3
   ATP + Gamma-L-Glutamyl-L-cysteine + Glycine => ADP + Reduced glutathione + H+ + Phosphate  (cytosol)
   Genes: WP_085804517.1

45. Formaldehyde glutathione ligase (spontaneous), EC 4.4.1.22
   Formaldehyde + Reduced glutathione <=> Hydroxymethylglutathione  (cytosol)
   Genes: none (spontaneous)

46. Formaldehyde dehydrogenase, EC 1.1.1, 1.1.1.284
   Hydroxymethylglutathione + Nicotinamide adenine dinucleotide <=> S-Formylglutathione + H+ + Nicotinamide adenine dinucleotide - reduced  (cytosol)
   Genes: WP_085805718.1

47. S-Formylglutathione hydralase, EC 3.1.2.12
   S-Formylglutathione + H2O => Formate + Reduced glutathione + H+  (cytosol)
   Genes: WP_085804720.1

48. Glutathione oxidoreductase, EC 1.8.1.7
   Oxidized glutathione + H+ + Nicotinamide adenine dinucleotide phosphate - reduced <=> 2 Reduced glutathione + Nicotinamide adenine dinucleotide phosphate  (cytosol)
   Genes: WP_085805447.1

49. Glutamyl-tRNA synthetase, EC 6.1.1.24
   ATP + L-Glutamate + TRNA (Glu) => AMP + L-Glutamyl-tRNA(Glu) + Diphosphate  (cytosol)
   Genes: WP_085804302.1 or WP_085805368.1

50. Glutamyl-tRNA reductase, EC 1.2.1.70
   L-Glutamyl-tRNA(Glu) + H+ + Nicotinamide adenine dinucleotide phosphate - reduced => L-Glutamate 1-semialdehyde + Nicotinamide adenine dinucleotide phosphate + TRNA (Glu)  (cytosol)

51. Glutamate-1-semialdehyde aminotransferase, EC 5.4.3.8
   L-Glutamate 1-semialdehyde <=> 5-Amino-4-oxopentanoate  (cytosol)
   Genes: WP_085807276.1

52. Porphobilinogen synthase, EC 4.2.1.24
   2 5-Amino-4-oxopentanoate => H+ + 2 H2O + Porphobilinogen  (cytosol)
   Genes: WP_085805143.1

53. Hydroxymethylbilane synthase, EC 4.3.1.8
   H2O + 4 Porphobilinogen => Hydroxymethylbilane + 4 Ammonium  (cytosol)

54. Uroporphyrinogen-III synthase, EC 4.2.1.75
   Hydroxymethylbilane => H2O + Uroporphyrinogen III  (cytosol)
   Genes: WP_085805973.1

55. Uroporphyrinogen methyltransferase, EC 2.1.1.107
   2 S-Adenosyl-L-methionine + Uroporphyrinogen III => 2 S-Adenosyl-L-homocysteine + Dihydrosirohydrochlorin + H+  (cytosol)
   Genes: WP_085803825.1 or WP_085805973.1

56. Sirohydrochlorin dehydrogenase (NAD), EC 1.3.1.76
   Dihydrosirohydrochlorin + Nicotinamide adenine dinucleotide => H+ + Nicotinamide adenine dinucleotide - reduced + Sirohydrochlorin  (cytosol)
   Genes: WP_085803825.1

57. Sirohydrochlorin ferrochelatase, EC 4.99.1.4
   Fe2+ + Sirohydrochlorin => 3 H+ + Siroheme  (cytosol)
   Genes: WP_085803825.1

58. Uroporphyrinogen decarboxylase (uroporphyrinogen III), EC 4.1.1.37
   4 H+ + Uroporphyrinogen III => 4 CO2 + Coproporphyrinogen III  (cytosol)
   Genes: WP_085807029.1

59. Coproporphyrinogen oxidase (O2 required), EC 1.3.3.3
   Coproporphyrinogen III + 2 H+ + O2 => 2 CO2 + 2 H2O + Protoporphyrinogen IX  (cytosol)
   Genes: WP_085805736.1

60. Protoporphyrinogen oxidase (aerobic), EC 1.3.3.4
   1.5 O2 + Protoporphyrinogen IX => 3 H2O + Protoporphyrin  (cytosol)
   Genes: WP_085803980.1 or WP_085805480.1 or WP_085807630.1

61. Ferrochelatase, EC 4.99.1.1
   Fe2+ + Protoporphyrin => 2 H+ + Protoheme  (cytosol)
   Genes: WP_085804899.1

62. Oxygen Independent coproporphyrinogen-III oxidase, EC 1.3.99.22
   2 S-Adenosyl-L-methionine + Coproporphyrinogen III => 2 CO2 + 2 5'-Deoxyadenosine + 2 L-Methionine + Protoporphyrinogen IX  (cytosol)
   Genes: WP_085803588.1 or WP_085805636.1

63. 5'-deoxyadenosine nuclosidase
   5'-Deoxyadenosine + H2O => 5'-deoxyribose + Adenine  (cytosol)

64. O-Phospho-4-hydroxy-L-threonine:2-oxoglutarate aminotransferase, EC 2.6.1.52
   L-Glutamate + 2-Oxo-3-hydroxy-4-phosphobutanoate <=> 2-Oxoglutarate + O-Phospho-4-hydroxy-L-threonine  (cytosol)

65. 4-Hydroxy-L-threonine synthase, EC 4.2.3.1
   H2O + O-Phospho-4-hydroxy-L-threonine => 4-Hydroxy-L-threonine + Phosphate  (cytosol)
   Genes: WP_085804256.1

66. 4-Hydroxy-L-threonine kinase, EC 2.7.1
   4-Hydroxy-L-threonine + ATP => ADP + H+ + O-Phospho-4-hydroxy-L-threonine  (cytosol)

67. S-adenosylmethione:2-demthylmenaquinole methyltransferase (menaquinone 8), EC 2.1.1.163
   2-Demethylmenaquinol 8 + S-Adenosyl-L-methionine => S-Adenosyl-L-homocysteine + H+ + Menaquinol 8  (cytosol)
   Genes: WP_085805142.1 or WP_085806394.1

68. 4-amino-2-methyl-5-phosphomethylpyrimidine synthetase
   5-amino-1-(5-phospho-D-ribosyl)imidazole + H2O => 4-Amino-2-methyl-5-phosphomethylpyrimidine + 2 Formate + 4 H+  (cytosol)
   Genes: WP_085805092.1

69. Phosphomethylpyrimidine kinase, EC 2.7.4.7
   4-Amino-2-methyl-5-phosphomethylpyrimidine + ATP => 2-Methyl-4-amino-5-hydroxymethylpyrimidine diphosphate + ADP  (cytosol)
   Genes: WP_085805086.1

70. 4-amino-2-methyl-5-phosphomethylpyrimidine synthetase
   5-amino-1-(5-phospho-D-ribosyl)imidazole + H2O + Nicotinamide adenine dinucleotide => 4-Amino-2-methyl-5-phosphomethylpyrimidine + 2 Formate + 3 H+ + Nicotinamide adenine dinucleotide - reduced  (cytosol)
   Genes: WP_085805092.1

71. Aspartate 1-decarboxylase, EC 4.1.1.15
   L-Aspartate + H+ => Beta-Alanine + CO2  (cytosol)
   Genes: WP_085803715.1

72. Pantothenate synthase, EC 6.3.2.1
   Beta-Alanine + ATP + (R)-Pantoate => AMP + H+ + (R)-Pantothenate + Diphosphate  (cytosol)
   Genes: WP_085804520.1

73. Pantothenate kinase, EC 2.7.1.33
   ATP + (R)-Pantothenate => D-4'-Phosphopantothenate + ADP + H+  (cytosol)
   Genes: WP_085806102.1

74. Phosphopantothenate-cysteine ligase, EC 6.3.2.5
   D-4'-Phosphopantothenate + CTP + L-Cysteine => N-((R)-4-Phosphopantothenoyl)-L-cysteine + CMP + H+ + Diphosphate  (cytosol)
   Genes: WP_085805588.1

75. Phosphopantothenoylcysteine decarboxylase, EC 4.1.1.36
   N-((R)-4-Phosphopantothenoyl)-L-cysteine + H+ => CO2 + Pantetheine 4'-phosphate  (cytosol)
   Genes: WP_085805588.1

76. Pantetheine-phosphate adenylyltransferase, EC 2.7.7.3
   ATP + H+ + Pantetheine 4'-phosphate => Dephospho-CoA + Diphosphate  (cytosol)
   Genes: WP_085805831.1

77. Dephospho-CoA kinase, EC 2.7.1.24
   ATP + Dephospho-CoA => ADP + Coenzyme A + H+  (cytosol)
   Genes: WP_085805477.1

78. L-aspartate oxidase
   L-Aspartate + Ubiquinone-8 => H+ + Iminoaspartate + Ubiquinol-8  (cytosol)
   Genes: WP_085807599.1

79. L-aspartate oxidase, EC 1.5.99
   L-Aspartate + Fumarate => H+ + Iminoaspartate + Succinate  (cytosol)
   Genes: WP_085807599.1

80. L-aspartate oxidase, EC 1.4.3.16
   L-Aspartate + O2 => H+ + Hydrogen peroxide + Iminoaspartate  (cytosol)
   Genes: WP_085807599.1

81. Biotin synthase (ala-L producing)
   L-Cysteine + Dethiobiotin => L-Alanine + Biotin + 2 H+  (cytosol)
   Genes: WP_085806512.1

82. Biotin synthase, EC 2.8.1.6
   Dethiobiotin + 2 Sulfur <=> Biotin + Hydrogen sulfide  (cytosol)

83. Biotin synthase, EC 2.8.1.6
   S-Adenosyl-L-methionine + Dethiobiotin + Sulfur => Biotin + 5'-Deoxyadenosine + H+ + L-Methionine  (cytosol)
   Genes: WP_085806512.1

84. Cyclic pyranopterin monophosphate synthase, EC 4.1.99.18
   GTP + H2O => Cyclic pyranopterin monophosphate + Diphosphate  (cytosol)
   Genes: WP_085805339.1 and WP_085806007.1

85. 3,4-Dihydroxy-2-butanone-4-phosphate synthase, EC 4.1.99.12
   D-Ribulose 5-phosphate => 3,4-dihydroxy-2-butanone 4-phosphate + Formate + H+  (cytosol)
   Genes: WP_085803620.1 or WP_085804444.1

86. Riboflavin synthase, EC 2.5.1.78
   4-(1-D-Ribitylamino)-5-aminouracil + 3,4-dihydroxy-2-butanone 4-phosphate => 6,7-Dimethyl-8-(1-D-ribityl)lumazine + 2 H2O + Phosphate  (cytosol)
   Genes: WP_085804443.1 or (WP_085804443.1 and WP_085805657.1)

87. Riboflavin synthase, EC 2.5.1.9
   2 6,7-Dimethyl-8-(1-D-ribityl)lumazine => 4-(1-D-Ribitylamino)-5-aminouracil + Riboflavin  (cytosol)
   Genes: WP_085804443.1 or WP_085805657.1 or (WP_085804443.1 and WP_085805657.1)

88. Riboflavin kinase, EC 2.7.1.26
   ATP + Riboflavin => ADP + FMN + H+  (cytosol)
   Genes: WP_085807026.1

89. FMN adenylyltransferase, EC 2.7.7.2
   ATP + FMN + H+ => Flavin adenine dinucleotide oxidized + Diphosphate  (cytosol)
   Genes: WP_085807026.1

90. FMN reductase, EC 1.5.1.42
   FMN + H+ + Nicotinamide adenine dinucleotide - reduced => Reduced FMN + Nicotinamide adenine dinucleotide  (cytosol)
   Genes: WP_085803746.1 or WP_085805406.1

91. FMN reductase, EC 1.5.1.39
   FMN + H+ + Nicotinamide adenine dinucleotide phosphate - reduced => Reduced FMN + Nicotinamide adenine dinucleotide phosphate  (cytosol)
   Genes: WP_085803746.1

92. 1,4-dihydroxy-2-napthoyl-CoA synthase
   H+ + O-Succinylbenzoyl-CoA => 1,4-dihydroxy-2-napthoyl-CoA + H2O  (cytosol)

93. 1,4-dihydroxy-2-napthoyl-CoA thioesterase
   1,4-dihydroxy-2-napthoyl-CoA + H2O => Coenzyme A + 1,4-Dihydroxy-2-naphthoate + H+  (cytosol)
   Genes: WP_085804220.1

94. Erythrose 4-phosphate dehydrogenase, EC 1.2.1.72
   D-Erythrose 4-phosphate + H2O + Nicotinamide adenine dinucleotide <=> 4-Phospho-D-erythronate + 2 H+ + Nicotinamide adenine dinucleotide - reduced  (cytosol)
   Genes: WP_085805833.1

95. Erythronate 4-phosphate (4per) dehydrogenase, EC 1.1.1.290
   4-Phospho-D-erythronate + Nicotinamide adenine dinucleotide <=> H+ + Nicotinamide adenine dinucleotide - reduced + 2-Oxo-3-hydroxy-4-phosphobutanoate  (cytosol)
   Genes: WP_085804914.1

96. FAD reductase, EC 1.5.1.45
   Flavin adenine dinucleotide oxidized + H+ + Nicotinamide adenine dinucleotide - reduced => Flavin adenine dinucleotide reduced + Nicotinamide adenine dinucleotide  (cytosol)
   Genes: WP_085807017.1

97. GDP diphosphokinase, EC 2.7.6.5
   ATP + GDP => AMP + H+ + Guanosine 3',5'-bis(diphosphate)  (cytosol)
   Genes: WP_085804418.1

98. Guanosine-3',5'-bis(diphosphate) 3'-diphosphatase, EC 3.1.7.2
   H2O + Guanosine 3',5'-bis(diphosphate) => GDP + Diphosphate  (cytosol)
   Genes: WP_085804418.1

99. GTP cyclohydrolase I, EC 3.5.4.16
   GTP + H2O => 2-Amino-4-hydroxy-6-(erythro-1,2,3-trihydroxypropyl)dihydropteridine triphosphate + Formate + H+  (cytosol)
   Genes: WP_085804473.1 or WP_085806212.1

100. Dihydroneopterin triphosphate pyrophosphatase, EC 3.6.1.67
   2-Amino-4-hydroxy-6-(erythro-1,2,3-trihydroxypropyl)dihydropteridine triphosphate + H2O => Dihydroneopterin monophosphate + H+ + Diphosphate  (cytosol)
   Genes: WP_085803599.1 or WP_085804878.1 or WP_085804910.1 or WP_085805429.1

101. Dihydroneopterin monophosphate dephosphorylase, EC 3.6.1.-
   Dihydroneopterin monophosphate + H2O => Dihydroneopterin + Phosphate  (cytosol)
   Genes: WP_085803599.1 or WP_085804910.1 or WP_085805429.1

102. Dihydroneopterin aldolase reversible, EC 4.1.2.25
   Dihydroneopterin <=> 6-hydroxymethyl dihydropterin + Glycolaldehyde  (cytosol)
   Genes: WP_085805014.1

103. 6-hydroxymethyl-dihydropterin pyrophosphokinase, EC 2.7.6.3
   6-hydroxymethyl dihydropterin + ATP => 6-hydroxymethyl-dihydropterin pyrophosphate + AMP + H+  (cytosol)
   Genes: WP_085804416.1

104. GTP cyclohydrolase II (25drapp), EC 3.5.4.25
   GTP + 3 H2O => 2,5-Diamino-6-(ribosylamino)-4-(3H)-pyrimidinone 5'-phosphate + Formate + 2 H+ + Diphosphate  (cytosol)
   Genes: WP_085803620.1 or WP_085804444.1

105. Diaminohydroxyphosphoribosylaminopryrimidine deaminase (25drapp), EC 3.5.4.26
   2,5-Diamino-6-(ribosylamino)-4-(3H)-pyrimidinone 5'-phosphate + H+ + H2O => 5-Amino-6-(5'-phosphoribosylamino)uracil + Ammonium  (cytosol)
   Genes: WP_085804362.1

106. 5-amino-6-(5-phosphoribosylamino)uracil reductase, EC 1.1.1.193
   5-Amino-6-(5'-phosphoribosylamino)uracil + H+ + Nicotinamide adenine dinucleotide phosphate - reduced => 5-Amino-6-(5'-phosphoribitylamino)uracil + Nicotinamide adenine dinucleotide phosphate  (cytosol)
   Genes: WP_085804362.1

107. Pyrimidine phosphatase, EC 3.1.3.-
   5-Amino-6-(5'-phosphoribitylamino)uracil + H2O => 4-(1-D-Ribitylamino)-5-aminouracil + Phosphate  (cytosol)

108. GTP diphosphokinase, EC 2.7.6.5
   ATP + GTP => AMP + Guanosine 3'-diphosphate 5'-triphosphate + H+  (cytosol)
   Genes: WP_085804418.1

109. Guanosine 3'-diphosphate 5'-triphosphate 3'-diphosphatase, EC 3.1.7.2
   Guanosine 3'-diphosphate 5'-triphosphate + H2O => GTP + Diphosphate  (cytosol)
   Genes: WP_085804418.1

110. Hydroxymethylpyrimidine kinase (ATP), EC 2.7.1.49
   4-Amino-5-hydroxymethyl-2-methylpyrimidine + ATP => 4-Amino-2-methyl-5-phosphomethylpyrimidine + ADP + H+  (cytosol)
   Genes: WP_085805086.1

111. Lipoyl(octanoyl) transferase
   H+ + Octanoyl-ACP (n-C8:0ACP) => Acyl carrier protein + Octanoate (protein bound)  (cytosol)
   Genes: WP_085804670.1

112. Lipoate synthase
   [4Fe-4S] iron-sulfur cluster + 2 S-Adenosyl-L-methionine + H+ + Nicotinamide adenine dinucleotide + Octanoate (protein bound) => [2Fe-2S] iron-sulfur cluster + 2 5'-Deoxyadenosine + 2 Fe2+ + Lipoate (protein bound) + 2 L-Methionine + Nicotinamide adenine dinucleotide - reduced  (cytosol)
   Genes: WP_085806569.1

113. Biotin synthase
   [2Fe-2S] iron-sulfur cluster + S-Adenosyl-L-methionine + Dethiobiotin => [2Fe-1S] desulfurated iron-sulfur cluster + Biotin + 5'-Deoxyadenosine + H+ + L-Methionine  (cytosol)
   Genes: WP_085806512.1

114. SUF [2Fe-2S] regeneration
   [2Fe-1S] desulfurated iron-sulfur cluster + ATP + H2O + SufBCD scaffold complex + SufSE with bound sulfur => ADP + 5 H+ + Phosphate + SufBCD with bound [2Fe-2S] cluster + SufSE sulfur acceptor complex  (cytosol)
   Genes: WP_085804062.1 and WP_085805154.1 and WP_085805155.1 and WP_085805158.1 and WP_085805350.1

115. SUF [2Fe-2S] Synthesis II
   ATP + Flavin adenine dinucleotide reduced + 2 Fe2+ + H2O + SufBCD with bound [2Fe-2S] cluster + 2 SufSE with bound sulfur => ADP + Flavin adenine dinucleotide oxidized + 7 H+ + Phosphate + SufBCD with two bound [2Fe-2S] clusters + 2 SufSE sulfur acceptor complex  (cytosol)

116. SUF [4Fe-4S] Reduction
   Flavin adenine dinucleotide reduced + 2 H+ + SufBCD with two bound [2Fe-2S] clusters => Flavin adenine dinucleotide oxidized + SufBCD with bound [4Fe-4S] cluster  (cytosol)
   Genes: WP_085805154.1 and WP_085805155.1 and WP_085805350.1

117. SUF [4Fe-4S] Transfer
   4 H+ + SufBCD with bound [4Fe-4S] cluster => [4Fe-4S] iron-sulfur cluster + SufBCD scaffold complex  (cytosol)
   Genes: WP_085803828.1 and WP_085805154.1 and WP_085805155.1 and WP_085805350.1

118. SUF Cysteine desulfuration
   L-Cysteine + SufSE sulfur acceptor complex => L-Alanine + SufSE with bound sulfur  (cytosol)
   Genes: WP_085804062.1 and WP_085805158.1

119. SUF [2Fe-2S] Transfer
   4 H+ + SufBCD with bound [2Fe-2S] cluster => [2Fe-2S] iron-sulfur cluster + SufBCD scaffold complex  (cytosol)
   Genes: WP_085803828.1 and WP_085805154.1 and WP_085805155.1 and WP_085805350.1

120. 3-methyl-2-oxobutanoate hydroxymethyltransferase, EC 2.1.2.11
   3-Methyl-2-oxobutanoate + H2O + 5,10-Methylenetetrahydrofolate => 2-Dehydropantoate + 5,6,7,8-Tetrahydrofolate  (cytosol)
   Genes: WP_085803871.1 or WP_085804521.1

121. 2-dehydropantoate 2-reductase, EC 1.1.1.169
   2-Dehydropantoate + H+ + Nicotinamide adenine dinucleotide phosphate - reduced => Nicotinamide adenine dinucleotide phosphate + (R)-Pantoate  (cytosol)
   Genes: WP_085806152.1

122. NAD diphosphatase, EC 3.6.1.9
   H2O + Nicotinamide adenine dinucleotide => AMP + 2 H+ + NMN  (cytosol)
   Genes: WP_085803581.1 or WP_085805212.1

123. Nicotinamide-nucleotide adenylyltransferase, EC 2.7.7.18
   ATP + H+ + NMN => Nicotinamide adenine dinucleotide + Diphosphate  (cytosol)
   Genes: WP_085805040.1

124. NAD kinase, EC 2.7.1.23
   ATP + Nicotinamide adenine dinucleotide => ADP + H+ + Nicotinamide adenine dinucleotide phosphate  (cytosol)
   Genes: WP_085806365.1

125. NAD synthase (nh3), EC 6.3.1.5
   ATP + Deamino-NAD+ + Ammonium => AMP + H+ + Nicotinamide adenine dinucleotide + Diphosphate  (cytosol)
   Genes: WP_085804297.1

126. Nmn hydrolysis, EC 3.1.3.5
   H2O + NMN => Phosphate + N Ribosylnicotinamide C11H15N2O5  (extracellular space)
   Genes: WP_085806210.1

127. Nicotinamidase, EC 3.5.1.19
   H2O + Nicotinamide => Nicotinate + Ammonium  (cytosol)
   Genes: WP_085804565.1

128. Nicotinic acid mononucleotide pyrophosphorylase, EC 6.3.4.21
   ATP + H2O + Nicotinate + 5-Phospho-alpha-D-ribose 1-diphosphate => ADP + Nicotinate D-ribonucleotide + Phosphate + Diphosphate  (cytosol)
   Genes: WP_085807181.1

129. Pyridoxal kinase, EC 2.7.1.35
   ATP + Pyridoxal => ADP + H+ + Pyridoxal 5'-phosphate  (cytosol)

130. Tyrosine lyase, EC 4.1.99.19
   S-Adenosyl-L-methionine + Nicotinamide adenine dinucleotide phosphate - reduced + L-Tyrosine => P-Cresol + 5'-Deoxyadenosine + Dehydroglycine + H+ + L-Methionine + Nicotinamide adenine dinucleotide phosphate  (cytosol)
   Genes: WP_085805089.1